Organism: Asparagus officinalis
Source: MapMan bin assignment (PLAZA 5.0)

Genes assigned to this bin (1):
- evm.TU.AsparagusV1_01.2947.V1.1

MapMan bin: Protein biosynthesis > translation initiation > Pre-Initiation Complex (PIC) module > eIF1 PIC assembly factor activity > assembly factor (eIF1A)
Identifier: 17.4.1.1.2
Parent bin: Protein biosynthesis > translation initiation > Pre-Initiation Complex (PIC) module > eIF1 PIC assembly factor activity
